AMP biosynthesis via salvage pathway in Gracilibacillus oryzae

Class: Purine metabolism. Proteins placed by automatic annotation (unreviewed entries).

Sub-pathway: AMP from ADP
Step 1 of 1: adenylate kinase (EC 2.7.4.3). Genes: adk (F9U64_17310, A0A7C8KQQ0)
  AMP + ATP = 2 ADP [RHEA:12973]

Sub-pathway: AMP from adenine
Step 1 of 1: adenine phosphoribosyltransferase (EC 2.4.2.7). Genes: apt (F9U64_11575, A0A7C8GTV1)
  AMP + diphosphate = 5-phospho-alpha-D-ribose 1-diphosphate + adenine [RHEA:16609]
